Polyketide sugar unit biosynthesis - Neisseria leonii
KEGG pathway nln00523
Organism: Neisseria leonii (Prokaryotes > Bacteria > Betaproteobacteria > Neisseria)
The steps and any description are KEGG's general ones. This genome's genes are matched to them by orthology.
Only part of this genome's gene assignments is listed here.
Class: Metabolism > Metabolism of terpenoids and polyketides

dTDP-L-Rha biosynthesis, Glc-1P => dTDP-L-Rha (module M00793, complete in this genome):
Step 1: D-Glucose 1-phosphate => dTDP-glucose. dTTP + D-Glucose 1-phosphate <=> Diphosphate + dTDP-glucose (R02328, EC 2.7.7.24). Catalysed by glucose-1-phosphate thymidylyltransferase: rfbA (ORY85_05900).
Step 2: dTDP-glucose => dTDP-4-oxo-6-deoxy-D-glucose. dTDP-glucose <=> dTDP-4-oxo-6-deoxy-D-glucose + H2O (R06513, EC 4.2.1.46). Catalysed by dTDP-glucose 4,6-dehydratase: rfbB (ORY85_05905).
Step 3: dTDP-4-oxo-6-deoxy-D-glucose <=> dTDP-4-dehydro-beta-L-rhamnose (R06514, EC 5.1.3.13). Catalysed by dTDP-4-dehydrorhamnose 3,5-epimerase: rfbC (ORY85_05890).
Step 4: dTDP-4-dehydro-beta-L-rhamnose => dTDP-L-rhamnose. dTDP-L-rhamnose + NADP+ <=> dTDP-4-dehydro-beta-L-rhamnose + NADPH + H+ (R02777, EC 1.1.1.133). Catalysed by dTDP-4-dehydrorhamnose reductase: rfbD (ORY85_05895), rfbD (ORY85_09605).

Modules complete in this genome:
  dTDP-L-Rha biosynthesis, Glc-1P => dTDP-L-Rha (M00793)
